Reactions with no subsystem in Filifactor alocis ATCC 35896
Subsystem of AGORA2 Filifactor alocis ATCC 35896, a genome-scale metabolic model of Filifactor alocis ATCC 35896, version 2.01. It holds 7 reactions and 18 genes.

reaction | equation | compartment | EC | gene rule | PMID
ATPS4: ATP synthase (four protons for one ATP) | ADP [cytosol] + 4 H+ [extracellular space] + phosphate [cytosol] → ATP [cytosol] + H2O [cytosol] + 3 H+ [cytosol] | several | 3.6.3.14 | (546269.3.peg.1400 and 546269.3.peg.1401 and 546269.3.peg.1402 and 546269.3.peg.1404 and 546269.3.peg.1405 and 546269.3.peg.1406) or (546269.3.peg.1605 and 546269.3.peg.1606 and 546269.3.peg.1607 and 546269.3.peg.1608 and 546269.3.peg.1609 and 546269.3.peg.1610 and 546269.3.peg.1611 and 546269.3.peg.1612 and 546269.3.peg.1613) | -
CYO1b: cytochrome-c oxidase (2 protons) | 2 Ferrocytochrome C + 2 H+ + 0.5 O2 → 2 Ferricytochrome c + H2O | cytosol | 1.9.3.1 | g.26890.CDS.1260 | -
CYOO3: cytochrome-c oxidase (H+/e- = 2) | 2 Ferrocytochrome C [cytosol] + 6 H+ [cytosol] + 0.5 O2 [cytosol] → 2 Ferricytochrome c [cytosol] + H2O [cytosol] + 4 H+ [extracellular space] | several | 1.9.3.1 | unknown genes and g.26890.CDS.1260 | -
FE2DH: Fe2 NAD oxidoreductase | 2 Fe2+ + H+ + NAD+ ⇌ 2 Fe3+ + NADH | cytosol | - | g.26890.CDS.73 | -
biomass066 | 0.0079397 10-Formyltetrahydrofolate + 0.0079397 2-Demethylmenaquinone 8 + 0.0079397 5-Methyltetrahydrofolate + 0.0079397 acyl carrier protein + 0.0018061 Peptidoglycan polymer (n subunits) + 0.0079397 Adenosylcobalamin + 0.0018061 Anteisoheptadecanoyllipoteichoic acid (n=24), linked, unsubstituted + 0.0018061 Anteisoheptadecanoyllipoteichoic acid (n=24), linked, N-acetyl-D-glucosamine + 0.0018061 Anteisoheptadecanoyllipoteichoic acid (n=24), linked, D-alanine substituted + 0.0018061 Anteisoheptadecanoyllipoteichoic acid (n=24), linked, glucose substituted + 0.26756 L-alanine + 0.0079397 S-Adenosyl-L-methionine + 0.1934 L-arginine + 0.14833 L-asparagine + 0.14833 L-aspartate + 41.2914 ATP + 0.0079397 calcium(2+) + 0.0079397 Chloride + 0.0085871 cardiolipin (tetraoctadecanoyl, n-C18:0) + 0.0085871 cardiolipin (14-methyl-hexadecanoyl, anteiso-C17) + 0.0085871 cardiolipin (15-methyl-hexadecanoyl, iso-C17) + 0.0079397 CoA + 0.0079397 Co2+ + 0.026124 CTP + 0.0079397 Cu2+ + 0.056954 L-cysteine + 0.017351 dATP + 0.0095268 dCTP + 0.0095268 dGTP + DNA replication + 0.017351 dTTP + 0.0079397 FAD + 0.0079397 Fe2+ + 0.0079397 Fe3+ + 0.26101 L-glutamine + 0.26101 L-glutamate + 0.40933 Glycine + 0.0018061 glycerol teichoic acid (n=45), linked, unsubstituted + 0.0018061 glycerol teichoic acid (n=45), linked, D-ala substituted + 0.0018061 glycerol teichoic acid (n=45), linked, glucose substituted + 0.0079397 Reduced glutathione + 0.042403 GTP + 41.257 H+ + 0.081948 L-histidine + 0.0018061 Isoheptadecanoyllipoteichoic acid (n=24), linked, unsubstituted + 0.0018061 Isoheptadecanoyllipoteichoic acid (n=24), linked, N-acetyl-D-glucosamine + 0.0018061 Isoheptadecanoyllipoteichoic acid (n=24), linked, D-alanine substituted + 0.0018061 Isoheptadecanoyllipoteichoic acid (n=24), linked, glucose substituted + 0.27043 L-isoleucine + 0.0079397 potassium + 0.34746 L-leucine + 0.3237 L-lysine + 0.1135 L-methionine + 0.0079397 magnesium + 0.0079397 Mn2+ + 0.0079397 Menaquinone 8 + 0.0079397 NAD+ + 0.0079397 NADP+ + 0.0085871 phosphatidylethanolamine (dioctadecanoyl, n-C18:0) + 0.0085871 Phosphatidylethanolamine (14-methyl-hexadecanoyl, anteiso-C17) + 0.0085871 Phosphatidylethanolamine (15-methyl-hexadecanoyl, iso-C17) + 0.0085871 Phosphatidylglycerol (dioctadecanoyl, n-C18:0) + 0.0085871 Phosphatidylglycerol (14-methyl-hexadecanoyl, anteiso-C17) + 0.0085871 Phosphatidylglycerol (15-methyl-hexadecanoyl, iso-C17) + 0.17619 L-phenylalanine + 0.0079397 Protoheme + 0.16103 L-proline + Protein biosynthesis + 0.0079397 Putrescine + 0.0079397 Pyridoxal 5-phosphate + 0.0079397 Ubiquinone-8 + 0.0079397 Riboflavin + RNA transcription + 0.21675 L-serine + 0.0079397 Siroheme + 0.0079397 sulfate + 0.0079397 Spermidine + 0.0018061 Stearoyllipoteichoic acid (n=24), linked, unsubstituted + 0.0018061 Stearoyllipoteichoic acid (n=24), linked, N-acetyl-D-glucosamine + 0.0018061 Stearoyllipoteichoic acid (n=24), linked, D-alanine substituted + 0.0018061 Stearoyllipoteichoic acid (n=24), linked, glucose substituted + 0.0018061 minor teichoic acid (acetylgalactosamine glucose phosphate, n=30) + 0.0079397 5,6,7,8-Tetrahydrofolate + 0.0079397 Thiamine diphosphate + 0.18684 L-threonine + 0.054496 L-tryptophan + 0.11104 L-tyrosine + 0.0018061 Undecaprenyl diphosphate + 0.028225 UTP + 0.30772 L-valine + 0.0079397 Zinc → 0.0072242 Peptidoglycan polymer (n-1 subunits) + 41.257 ADP + 0.0079397 apoprotein + Produced biomass + 0.0079397 Cobinamide + 0.0079397 5,6-Dimethylbenzimidazole + 45.354 H2O + 41.2491 phosphate + 0.1849 Diphosphate | cytosol | - | - | -
FLVRx: flavin reductase (NAD) | H+ + NADH + Riboflavin → NAD+ + Reduced riboflavin | cytosol | 1.5.1.36, 1.5.1.41 | g.26890.CDS.505 | -
HYD4: hydrogen:ferredoxin oxidoreductase | Reduced ferredoxin → Oxidized ferredoxin + Hydrogen | cytosol | 1.12.7.2 | - | -